Organism: Ceratophyllum demersum
Source: MapMan bin assignment (PLAZA 5.0)

Genes assigned to this bin (1):
- CDE12G0834

MapMan bin: RNA processing > RNA 3'-end processing > mRNA polyadenylation > Cleavage and Polyadenylation Specificity Factor (CPSF) complex > component CPSF160/Yhh1
Identifier: 16.3.1.2.1
Parent bin: RNA processing > RNA 3'-end processing > mRNA polyadenylation > Cleavage and Polyadenylation Specificity Factor (CPSF) complex
